Pathway: Streptomycin biosynthesis - Nonlabens dokdonensis
KEGG pathway ndo00521
Organism: Nonlabens dokdonensis (Prokaryotes > Bacteria > Bacteroidota > Nonlabens)
Genes are placed on KEGG's reference pathway by orthology. The organism may not use every step.
Class: Metabolism > Biosynthesis of other secondary metabolites

## dTDP-L-Rha biosynthesis, Glc-1P => dTDP-L-Rha (module M00793, complete in this genome)
1) D-Glucose 1-phosphate => dTDP-glucose. dTTP + D-Glucose 1-phosphate <=> Diphosphate + dTDP-glucose (R02328, EC 2.7.7.24). Catalysed by glucose-1-phosphate thymidylyltransferase: DDD_1545, rmlA (DDD_3561).
2) dTDP-glucose => dTDP-4-oxo-6-deoxy-D-glucose. dTDP-glucose <=> dTDP-4-oxo-6-deoxy-D-glucose + H2O (R06513, EC 4.2.1.46). Catalysed by dTDP-glucose 4,6-dehydratase: DDD_1366, DDD_3562.
3) dTDP-4-oxo-6-deoxy-D-glucose <=> dTDP-4-dehydro-beta-L-rhamnose (R06514, EC 5.1.3.13). Catalysed by dTDP-4-dehydrorhamnose 3,5-epimerase: rmlC (DDD_1441).
4) dTDP-4-dehydro-beta-L-rhamnose => dTDP-L-rhamnose. dTDP-L-rhamnose + NADP+ <=> dTDP-4-dehydro-beta-L-rhamnose + NADPH + H+ (R02777, EC 1.1.1.133). Catalysed by dTDP-4-dehydrorhamnose reductase: rfbD (DDD_1442).

## Further reactions
D-Glucose 1-phosphate <=> D-Glucose 6-phosphate (R08639, EC 5.4.2.2). Catalysed by phosphoglucomutase: DDD_3247.

## Modules complete in this genome
dTDP-L-Rha biosynthesis, Glc-1P => dTDP-L-Rha (M00793)
